Organism: Homarus americanus. Proteins placed by automatic annotation (unreviewed entries).

Member: ribonucleoside-diphosphate reductase (EC 1.17.4.1). Genes: Rir1-L1 (Hamer_G003384, A0A8J5N6B6)
  a 2'-deoxyribonucleoside 5'-diphosphate + [thioredoxin]-disulfide + H2O = a ribonucleoside 5'-diphosphate + [thioredoxin]-dithiol [RHEA:23252]
Other members. Genes: Rir1-L2 (Hamer_G003747, A0A8J5NEY8)

Pathway: DNA replication (genetic information processing) in Homarus americanus.
